Alanine, aspartate and glutamate metabolism - Helicobacter winghamensis
KEGG pathway hwi00250
Organism: Helicobacter winghamensis (Prokaryotes > Bacteria > Campylobacterota > Helicobacter)
Projected from a reference pathway through KEGG orthologs, so not all of it need apply to this organism.
Class: Metabolism > Amino acid metabolism

Reactions:
* Succinate semialdehyde => Succinate. Succinate semialdehyde + NAD+ + H2O <=> Succinate + NADH + H+ (R00713, EC 1.2.1.16). Catalysed by succinate-semialdehyde dehydrogenase / glutarate-semialdehyde dehydrogenase: A0Z60_03900.
* Succinate semialdehyde => Succinate. Succinate semialdehyde + NADP+ + H2O <=> Succinate + NADPH + H+ (R00714, EC 1.2.1.16, 1.2.1.79). Catalysed by succinate-semialdehyde dehydrogenase / glutarate-semialdehyde dehydrogenase: A0Z60_03900.
* L-Glutamate <=> Ammonia + 2-Oxoglutarate. L-Glutamate + NADP+ + H2O <=> 2-Oxoglutarate + Ammonia + NADPH + H+ (R00248, EC 1.4.1.4). Catalysed by glutamate dehydrogenase (NADP+): gdhA (A0Z60_02185).
* L-Glutamate => L-Glutamine. ATP + L-Glutamate + Ammonia <=> ADP + Orthophosphate + L-Glutamine (R00253, EC 6.3.1.2). Catalysed by glutamine synthetase: glnA (A0Z60_04160).
* L-Glutamine => Ammonia + L-Glutamate. L-Glutamine + H2O <=> L-Glutamate + Ammonia (R00256, EC 3.5.1.2, 6.3.5.5). Catalysed by carbamoyl-phosphate synthase large subunit: carB (A0Z60_06225); carbamoyl-phosphate synthase small subunit: carA (A0Z60_01325); phosphoribosylformylglycinamidine synthase subunit PurQ / glutaminase: purQ (A0Z60_05435).
* L-Glutamine => Carbamoyl phosphate. 2 ATP + L-Glutamine + HCO3- + H2O <=> 2 ADP + Orthophosphate + L-Glutamate + Carbamoyl phosphate (R00575, EC 6.3.5.5). Catalysed by carbamoyl-phosphate synthase large subunit: carB; carbamoyl-phosphate synthase small subunit: carA.
* 2-Oxoglutaramate => 2-Oxoglutarate. 2-Oxoglutaramate + H2O <=> 2-Oxoglutarate + Ammonia (R00269, EC 3.5.1.3). Catalysed by omega-amidase: A0Z60_06455.
* L-Glutamine => D-Glucosamine 6-phosphate. L-Glutamine + D-Fructose 6-phosphate <=> L-Glutamate + D-Glucosamine 6-phosphate (R00768, EC 2.6.1.16). Catalysed by glutamine---fructose-6-phosphate transaminase (isomerizing): glmS (A0Z60_08105).
* L-Glutamine => 5-Phosphoribosylamine. 5-Phosphoribosylamine + Diphosphate + L-Glutamate <=> L-Glutamine + 5-Phospho-alpha-D-ribose 1-diphosphate + H2O (R01072, EC 2.4.2.14). Catalysed by amidophosphoribosyltransferase: A0Z60_02030.
* 2-Oxosuccinamate => Oxaloacetate. 2-Oxosuccinamate + H2O <=> Oxaloacetate + Ammonia (R00348, EC 3.5.1.3). Catalysed by omega-amidase: A0Z60_06455.
* L-Aspartate <=> Oxaloacetate. L-Aspartate + 2-Oxoglutarate <=> Oxaloacetate + L-Glutamate (R00355, EC 2.6.1.1). Catalysed by aspartate aminotransferase: A0Z60_04425.
* L-Aspartate => Oxaloacetate. L-Aspartate + H2O + Oxygen <=> Oxaloacetate + Ammonia + Hydrogen peroxide (R00357, EC 1.4.3.16). Catalysed by L-aspartate oxidase: A0Z60_03365.
* L-Asparagine => L-Aspartate. L-Asparagine + H2O <=> L-Aspartate + Ammonia (R00485, EC 3.5.1.1). Catalysed by L-asparaginase: A0Z60_00585.
* L-Aspartate => Fumarate. L-Aspartate <=> Fumarate + Ammonia (R00490, EC 4.3.1.1). Catalysed by aspartate ammonia-lyase: A0Z60_05150.
* L-Aspartate <=> L-Asparagine. ATP + L-Aspartate + L-Glutamine + H2O <=> AMP + Diphosphate + L-Asparagine + L-Glutamate (R00578, EC 6.3.5.4). Catalysed by asparagine synthase (glutamine-hydrolysing): asnB (A0Z60_00835), asnB (A0Z60_07540).
* L-Aspartate => N6-(1,2-Dicarboxyethyl)-AMP. GTP + IMP + L-Aspartate <=> GDP + Orthophosphate + N6-(1,2-Dicarboxyethyl)-AMP (R01135, EC 6.3.4.4). Catalysed by adenylosuccinate synthase: A0Z60_00805.
* N6-(1,2-Dicarboxyethyl)-AMP => Fumarate. N6-(1,2-Dicarboxyethyl)-AMP <=> Fumarate + AMP (R01083, EC 4.3.2.2). Catalysed by adenylosuccinate lyase: A0Z60_00295.
* L-Aspartate => N-Carbamoyl-L-aspartate. Carbamoyl phosphate + L-Aspartate <=> Orthophosphate + N-Carbamoyl-L-aspartate (R01397, EC 2.1.3.2). Catalysed by aspartate carbamoyltransferase catalytic subunit: A0Z60_02850.
* L-Aspartate => N-(L-Arginino)succinate. ATP + L-Citrulline + L-Aspartate <=> AMP + Diphosphate + N-(L-Arginino)succinate (R01954, EC 6.3.4.5). Catalysed by argininosuccinate synthase: A0Z60_00865.
* N-(L-Arginino)succinate => Fumarate. N-(L-Arginino)succinate <=> Fumarate + L-Arginine (R01086, EC 4.3.2.1). Catalysed by argininosuccinate lyase: argH (A0Z60_03335).

Compounds on the reference map, across all species:
Ammonia; Pyruvate; L-Glutamate; 2-Oxoglutarate; Oxaloacetate; L-Alanine; Succinate; L-Aspartate; L-Glutamine; Fumarate; L-Asparagine; Citrate; Carbamoyl phosphate; Succinate semialdehyde; 4-Aminobutanoate; D-Glucosamine 6-phosphate; D-Aspartate; N-Carbamoyl-L-aspartate; 2-Oxoglutaramate; N-Acetyl-L-aspartate; 2-Oxosuccinamate; 5-Phosphoribosylamine; N-(L-Arginino)succinate; N6-(1,2-Dicarboxyethyl)-AMP; (S)-1-Pyrroline-5-carboxylate; N-Acetylaspartylglutamate; beta-Citryl-L-glutamate; N-Acetylaspartylglutamylglutamate

Related pathways:
* Glycolysis / Gluconeogenesis; Citrate cycle (TCA cycle); Arginine biosynthesis; Purine metabolism; Pyrimidine metabolism; Glycine, serine and threonine metabolism; Monobactam biosynthesis; Lysine biosynthesis; Arginine and proline metabolism; Histidine metabolism; beta-Alanine metabolism; Cyanoamino acid metabolism; D-Amino acid metabolism; Glutathione metabolism; Amino sugar and nucleotide sugar metabolism; Pyruvate metabolism; Glyoxylate and dicarboxylate metabolism; Butanoate metabolism; C5-Branched dibasic acid metabolism; Nicotinate and nicotinamide metabolism; Pantothenate and CoA biosynthesis; Porphyrin metabolism; Nitrogen metabolism
